ATP-driven transport in Pseudorhodobacter antarcticus KCTC 23700
Subsystem of EMBL GEMs Pseudorhodobacter antarcticus KCTC 23700, a genome-scale metabolic model of Pseudorhodobacter antarcticus KCTC 23700. It holds 3 reactions and 9 genes.
The model file names no subsystems; reactions are grouped by the subsystem or pathway that their identifiers have in BiGG, VMH, KEGG or MetaCyc, so a group may be only a fragment of its pathway.

1. L-arginine transport via ABC system, EC 3.6.3.21
   ATP [cytosol] + H2O [cytosol] + L-Arginine [extracellular space] → ADP [cytosol] + L-Arginine [cytosol] + H+ [cytosol] + Phosphate [cytosol]
   Genes: WP_050518577.1 and WP_050518578.1 and WP_050518734.1 and WP_050518735.1

2. L-lysine transport via ABC system, EC 3.6.3.21
   ATP [cytosol] + H2O [cytosol] + L-Lysine [extracellular space] → ADP [cytosol] + H+ [cytosol] + L-Lysine [cytosol] + Phosphate [cytosol]
   Genes: WP_050518577.1 and WP_050518578.1 and WP_050518734.1 and WP_050518735.1

3. L-threonine transport via ABC system
   ATP [cytosol] + H2O [cytosol] + L-Threonine [extracellular space] → ADP [cytosol] + H+ [cytosol] + Phosphate [cytosol] + L-Threonine [cytosol]
   Genes: WP_050519287.1 and WP_050519288.1 and WP_050519289.1 and WP_050519290.1 and WP_050520173.1